L-lysine biosynthesis via DAP pathway in Thermomonas carbonis

Class: Amino-acid biosynthesis. Proteins placed by automatic annotation (unreviewed entries).

Sub-pathway: (S)-tetrahydrodipicolinate from L-aspartate
Step 2 of 4: aspartate-semialdehyde dehydrogenase (EC 1.2.1.11). Genes: asd (H9L16_15175, A0A7G9SQ32)
  L-aspartate 4-semialdehyde + phosphate + NADP(+) = 4-phospho-L-aspartate + NADPH + H(+) [RHEA:24284]
Step 3 of 4: 4-hydroxy-tetrahydrodipicolinate synthase (EC 4.3.3.7). Genes: dapA (H9L16_15360, A0A7G9SQ63)
  L-aspartate 4-semialdehyde + pyruvate = (2S,4S)-4-hydroxy-2,3,4,5-tetrahydrodipicolinate + H2O + H(+) [RHEA:34171]
Step 4 of 4: 4-hydroxy-tetrahydrodipicolinate reductase (EC 1.17.1.8). Genes: dapB (H9L16_12905, A0A7G9SNY3)
  (S)-2,3,4,5-tetrahydrodipicolinate + NADP(+) + H2O = (2S,4S)-4-hydroxy-2,3,4,5-tetrahydrodipicolinate + NADPH + H(+) [RHEA:35331]
  (S)-2,3,4,5-tetrahydrodipicolinate + NAD(+) + H2O = (2S,4S)-4-hydroxy-2,3,4,5-tetrahydrodipicolinate + NADH + H(+) [RHEA:35323]

Sub-pathway: LL-2,6-diaminopimelate from (S)-tetrahydrodipicolinate (succinylase route)
Step 1 of 3: 2,3,4,5-tetrahydropyridine-2,6-dicarboxylate N-succinyltransferase (EC 2.3.1.117). Genes: dapD (H9L16_00165, A0A7G9SQI8)
  (S)-2,3,4,5-tetrahydrodipicolinate + succinyl-CoA + H2O = (S)-2-succinylamino-6-oxoheptanedioate + CoA [RHEA:17325]
Step 3 of 3: succinyl-diaminopimelate desuccinylase (EC 3.5.1.18). Genes: dapE (H9L16_00155, A0A7G9SQI6)
  N-succinyl-(2S,6S)-2,6-diaminopimelate + H2O = (2S,6S)-2,6-diaminopimelate + succinate [RHEA:22608]

Sub-pathway: DL-2,6-diaminopimelate from LL-2,6-diaminopimelate
Step 1 of 1: diaminopimelate epimerase (EC 5.1.1.7). Genes: dapF (H9L16_06550, A0A7G9STN7)
  (2S,6S)-2,6-diaminopimelate = meso-2,6-diaminopimelate [RHEA:15393]

Not placed at a step:
Other members. Genes: H9L16_01125 (A0A7G9SR03)
